CTP biosynthesis via de novo pathway in Pachycephala philippinensis

Class: Pyrimidine metabolism. Proteins placed by automatic annotation (unreviewed entries).

Sub-pathway: CTP from UDP
Step 2 of 2: CTP synthase (glutamine hydrolyzing) (EC 6.3.4.2). Genes: Ctps1 (PACPHI_R05501, A0A7K9P350), Ctps2 (PACPHI_R02599, A0A7K9PZ49)
  UTP + L-glutamine + ATP + H2O = CTP + L-glutamate + ADP + phosphate + 2 H(+) [RHEA:26426]
